Oxidative phosphorylation in Photobacterium proteolyticum

Class: Energy metabolism. Proteins placed by automatic annotation (unreviewed entries).

Member: cytochrome-c oxidase (EC 7.1.1.9). Genes: BIT28_10805 (A0A1Q9G6V8), BIT28_06775 (A0A1Q9GER6), BIT28_08200 (A0A1Q9GGE5)
  4 Fe(II)-[cytochrome c] + O2 + 8 H(+)(in) = 4 Fe(III)-[cytochrome c] + 2 H2O + 4 H(+)(out) [RHEA:11436]
Other members. Genes: BIT28_10820 (A0A1Q9G6R7)
